Propanoate degradation in Schaalia georgiae F0490

Class: Organic acid metabolism. Proteins placed by automatic annotation (unreviewed entries).

Member: 3-isopropylmalate dehydratase (EC 4.2.1.33). Genes: leuC (HMPREF1317_1070, J0NGA2)
  (2R,3S)-3-isopropylmalate = (2S)-2-isopropylmalate [RHEA:32287]
